A KEGG organism pathway
Organism: Neogale vison (American mink) (Eukaryotes > Animals > Mammals > Carnivora)
Derived from the reference map by orthology, which does not show that the pathway is active here.

[Interactions and regulation (reference wiring, genes placed by orthology)]
* PTEN has lost its interaction with Phosphatidylinositol-3,4,5-trisphosphate.
* EGF activates EGFR.
* EGFR activates PIK3CD group (PIK3CD, PIK3CA, PIK3CB, PIK3R3, PIK3R2, PIK3R1) and GRB2.
* GRB2 activates SOS2/SOS1.
* SOS2/SOS1 activates HRAS group (HRAS, KRAS, NRAS, 122899136 [NRAS]).
* HRAS group activates BRAF/RAF1/ARAF.
* BRAF/RAF1/ARAF activates MAP2K1/MAP2K2 by phosphorylation.
* MAP2K1/MAP2K2 activates MAPK3/MAPK1 by phosphorylation.
* MAPK3/MAPK1 activates ELK1 by phosphorylation.
* PIK3CD group is linked to PDPK1 and ILK via Phosphatidylinositol-3,4,5-trisphosphate.
* ILK activates AKT1/AKT2/AKT3 by phosphorylation.
* AKT1/AKT2/AKT3 inhibits CASP9, BAD and FOXO3 by phosphorylation.
* PDPK1 activates AKT1/AKT2/AKT3 by phosphorylation.
* KRAS activates BRAF/RAF1/ARAF.
* The complex of AXIN1/AXIN2 + GSK3B + APC2/APC has lost its interaction with CTNNB1.
* CTNNB1 activates TCF7 group (TCF7, TCF7L1, TCF7L2, LEF1).
* TCF7 group induces expression of MYC and CCND1.
* TP53 has lost its interaction with CDKN1A, GADD45A/GADD45B/GADD45G, BAX, BAK1, DDB2 and POLK.

[Genes]
* PIK3CD (122899425): phosphatidylinositol 4,5-bisphosphate 3-kinase catalytic subunit delta isoform isoform X1 [K00922; EC 2.7.1.153]
* PIK3CA (122908712): phosphatidylinositol 4,5-bisphosphate 3-kinase catalytic subunit alpha isoform [K00922; EC 2.7.1.153]
* PIK3CB (122908899): phosphatidylinositol 4,5-bisphosphate 3-kinase catalytic subunit beta isoform [K00922; EC 2.7.1.153]
* PTEN (122900668): phosphatidylinositol 3,4,5-trisphosphate 3-phosphatase and dual-specificity protein phosphatase PTEN [K01110; EC 3.1.3.16, 3.1.3.48, 3.1.3.67]
* APC2 (122909947): adenomatous polyposis coli protein 2 isoform X1 [K02085]
* APC (122916772): adenomatous polyposis coli protein isoform X1 [K02085]
* CTNNB1 (122908975): catenin beta-1 [K02105]
* AXIN1 (122896100): axin 1 [K02157]
* BAD (122913061): bcl2-associated agonist of cell death [K02158]
* BAX (122911843): apoptosis regulator BAX [K02159]
* TCF7 (122891699): transcription factor 7 isoform X1 [K02620]
* PIK3R3 (122899916): phosphatidylinositol 3-kinase regulatory subunit gamma [K02649]
* PIK3R2 (122909588): phosphatidylinositol 3-kinase regulatory subunit beta [K02649]
* PIK3R1 (122918946): phosphatidylinositol 3-kinase regulatory subunit alpha isoform X1 [K02649]
* HRAS (122913220): GTPase HRas isoform X1 [K02833]
* GSK3B (122908538): glycogen synthase kinase-3 beta isoform X1 [K03083; EC 2.7.11.26]
* SOS2 (122894274): son of sevenless homolog 2 isoform X1 [K03099]
* SOS1 (122915138): son of sevenless homolog 1 isoform X1 [K03099]
* POLK (122918459): DNA polymerase kappa [K03511; EC 2.7.7.7]
* EGF (122889261): pro-epidermal growth factor isoform X1 [K04357]
* EGFR (122904647): epidermal growth factor receptor [K04361; EC 2.7.10.1]
* GRB2 (122905991): growth factor receptor-bound protein 2 [K04364]
* BRAF (122905138): serine/threonine-protein kinase B-raf isoform X1 [K04365; EC 2.7.11.1]
* RAF1 (122909192): RAF proto-oncogene serine/threonine-protein kinase isoform X1 [K04366; EC 2.7.11.1]
* MAP2K1 (122892965): dual specificity mitogen-activated protein kinase kinase 1 [K04368; EC 2.7.12.2]
* MAP2K2 (122909871): dual specificity mitogen-activated protein kinase kinase 2 [K04369; EC 2.7.12.2]
* MAPK3 (122895342): mitogen-activated protein kinase 3 [K04371; EC 2.7.11.24]
* MAPK1 (122903200): mitogen-activated protein kinase 1 [K04371; EC 2.7.11.24]
* ELK1 (122896725): ETS domain-containing protein Elk-1 isoform X1 [K04375]
* MYC (122904298): myc proto-oncogene protein [K04377]
* AXIN2 (122906060): axin-2 isoform X1 [K04385]
* CASP9 (122899479): caspase-9 isoform X1 [K04399; EC 3.4.22.62]
* GADD45A (122900071): growth arrest and DNA damage-inducible protein GADD45 alpha [K04402]
* GADD45B (122909911): growth arrest and DNA damage-inducible protein GADD45 beta [K04402]
* GADD45G (122916992): growth arrest and DNA damage-inducible protein GADD45 gamma [K04402]
* TP53 (122906719): cellular tumor antigen p53 [K04451]
* AKT1 (122894172): RAC-alpha serine/threonine-protein kinase [K04456; EC 2.7.11.1]
* AKT2 (122912036): RAC-beta serine/threonine-protein kinase isoform X1 [K04456; EC 2.7.11.1]
* AKT3 (122918524): RAC-gamma serine/threonine-protein kinase isoform X1 [K04456; EC 2.7.11.1]
* TCF7L1 (122915045): transcription factor 7-like 1 isoform X1 [K04490]
* TCF7L2 (122901120): transcription factor 7-like 2 isoform X1 [K04491]
* LEF1 (122889282): lymphoid enhancer-binding factor 1 isoform X1 [K04492]
* CCND1 (122913270): G1/S-specific cyclin-D1 [K04503]
* ERBB2 (122906299): receptor tyrosine-protein kinase erbB-2 [K05083; EC 2.7.10.1]
* CDH1 (122911306): cadherin-1 [K05689]
* 122914642: cadherin-1-like [K05689]
* CTNNA1 (122891123): catenin alpha-1 [K05691]
* 122900720: catenin alpha [K05691]
* CTNNA2 (122915037): catenin alpha-2 isoform X1 [K05691]
* ILK (122912679): integrin-linked protein kinase [K06272; EC 2.7.11.1]
* PDPK1 (122895932): 3-phosphoinositide-dependent protein kinase 1 [K06276; EC 2.7.11.1]
* CDKN1A (122907321): cyclin-dependent kinase inhibitor 1 [K06625]
* KRAS (122892446): GTPase KRas isoform X1 [K07827]
* 122899136: LOW QUALITY PROTEIN: GTPase NRas-like [K07828]
* NRAS (122900359): GTPase NRas [K07828]
* MLH1 (122909088): DNA mismatch repair protein MLH1 [K08734]
* ARAF (122897579): serine/threonine-protein kinase A-Raf isoform X1 [K08845; EC 2.7.11.1]
* FOXO3 (122904039): forkhead box protein O3 [K09408]
* DDB2 (122912895): DNA damage-binding protein 2 [K10140]
* BAK1 (122910577): bcl-2 homologous antagonist/killer [K14021]

Name of this pathway: Endometrial cancer - Neogale vison (American mink)
KEGG pathway nvs05213
Class: Human Diseases > Cancer: specific types

Endometrial cancer (EC) is the most common gynaecological malignancy and the fourth most common malignancy in women in the developed world after breast, colorectal and lung cancer. Two types of endometrial carcinoma are distinguished with respect to biology and clinical course. Type-I carcinoma is related to hyperestrogenism by association with endometrial hyperplasia, frequent expression of estrogen and progesterone receptors and younger age, whereas type-II carcinoma is unrelated to estrogen, associated with atrophic endometrium, frequent lack of estrogen and progesterone receptors and older age. The morphologic differences in these cancers are mirrored in their molecular genetic profile with type I showing defects in DNA-mismatch repair and mutations in PTEN, K-ras, and beta-catenin, and type II showing aneuploidy, p53 mutations, and her2/neu amplification.
